Organism: Mus musculus (translated from human by orthology)
Modification: phosphorylation
Evidence: text mining, prediction, high-throughput screens or automatic expansion of pathway diagrams; not curated as such by hand; the effect may be indirect

Proteins and sites reported downstream:
- Vim: Ser459 [Sparser; PMID 24282534]

Upstream protein: Mocos
Protein name: Molybdenum cofactor sulfurase